A KEGG organism pathway
Organism: Flavobacterium fluviale (Prokaryotes > Bacteria > Bacteroidota > Flavobacterium)
Genes are placed on KEGG's reference pathway by orthology. The organism may not use every step.

Reaction sequence 1
(1) D-Galactose <=> alpha-D-Galactose (R10619, EC 5.1.3.3). Catalysed by aldose 1-epimerase: HYN86_05095, HYN86_05130.
(2) alpha-D-Galactose => alpha-D-Galactose 1-phosphate. ATP + alpha-D-Galactose <=> ADP + alpha-D-Galactose 1-phosphate (R01092, EC 2.7.1.6). Catalysed by galactokinase: galK (HYN86_05090), HYN86_11110.
(3) alpha-D-Galactose 1-phosphate + UDP-glucose <=> UDP-alpha-D-galactose + D-Glucose 1-phosphate. UDP-glucose + alpha-D-Galactose 1-phosphate <=> D-Glucose 1-phosphate + UDP-alpha-D-galactose (R00955, EC 2.7.7.12). Catalysed by UDPglucose--hexose-1-phosphate uridylyltransferase: HYN86_05085.
(4) UDP-alpha-D-galactose <=> UDP-glucose. UDP-glucose <=> UDP-alpha-D-galactose (R00291, EC 5.1.3.2). Catalysed by UDP-glucose 4-epimerase: galE (HYN86_08110).

Further reactions
* UDP-alpha-D-galactose <=> UDP-alpha-D-galactofuranose (R00505, EC 5.4.99.9). Catalysed by UDP-galactopyranose mutase: glf (HYN86_16350).
* D-Tagatose 6-phosphate <=> D-Tagatose 1,6-bisphosphate. D-Tagatose 6-phosphate + ATP <=> D-Tagatose 1,6-bisphosphate + ADP (R03236, EC 2.7.1.11). Catalysed by 6-phosphofructokinase 1: pfkA (HYN86_18555).
* D-Tagatose 6-phosphate <=> D-Tagatose 1,6-bisphosphate. CTP + D-Tagatose 6-phosphate <=> CDP + D-Tagatose 1,6-bisphosphate (R03237, EC 2.7.1.11). Catalysed by 6-phosphofructokinase 1: pfkA.
* D-Tagatose 6-phosphate <=> D-Tagatose 1,6-bisphosphate. UTP + D-Tagatose 6-phosphate <=> UDP + D-Tagatose 1,6-bisphosphate (R03238, EC 2.7.1.11). Catalysed by 6-phosphofructokinase 1: pfkA.
* D-Tagatose 6-phosphate <=> D-Tagatose 1,6-bisphosphate. ITP + D-Tagatose 6-phosphate <=> IDP + D-Tagatose 1,6-bisphosphate (R03239, EC 2.7.1.11). Catalysed by 6-phosphofructokinase 1: pfkA.
* Lactose => alpha-D-Glucose + D-Galactose. Lactose + H2O <=> alpha-D-Glucose + D-Galactose (R01678, EC 3.2.1.23). Catalysed by beta-galactosidase: HYN86_13075, HYN86_16730, HYN86_16865, HYN86_17150, HYN86_03550, HYN86_16735.
* Galactan => D-Galactose. Galactan + H2O <=> D-Galactose + Galactan (R01105, EC 3.2.1.23). Catalysed by beta-galactosidase: HYN86_13075, HYN86_16730, HYN86_16865, HYN86_17150, HYN86_03550, HYN86_16735; beta-galactosidase: HYN86_16660.
* alpha-D-Galactosyl-(1->3)-1D-myo-inositol <=> D-Galactose + myo-Inositol. alpha-D-Galactosyl-(1->3)-1D-myo-inositol + H2O <=> myo-Inositol + D-Galactose (R01194, EC 3.2.1.22). Catalysed by alpha-galactosidase: HYN86_20400.
* Raffinose => Sucrose. Raffinose + H2O <=> D-Galactose + Sucrose (R01103, EC 3.2.1.22). Catalysed by alpha-galactosidase: HYN86_20400.
* Sucrose => D-Glucose + D-Fructose. Sucrose + H2O <=> D-Fructose + D-Glucose (R00801, EC 3.2.1.20, 3.2.1.26). Catalysed by alpha-glucosidase: HYN86_13835, HYN86_15640, HYN86_17745, HYN86_20460, HYN86_03540; beta-fructofuranosidase: HYN86_15920.
* Raffinose => Melibiose. Raffinose + H2O <=> Melibiose + D-Fructose (R02410, EC 3.2.1.26). Catalysed by beta-fructofuranosidase: HYN86_15920.
* Melibiose => D-Galactose + D-Glucose. Melibiose + H2O <=> D-Galactose + D-Glucose (R01101, EC 3.2.1.22). Catalysed by alpha-galactosidase: HYN86_20400.
* Stachyose => D-Galactose + Raffinose. Stachyose + H2O <=> Raffinose + D-Galactose (R03634, EC 3.2.1.22). Catalysed by alpha-galactosidase: HYN86_20400.
* Stachyose => D-Gal alpha 1->6D-Gal alpha 1->6D-Glucose. Stachyose + H2O <=> D-Gal alpha 1->6D-Gal alpha 1->6D-Glucose + D-Fructose (R03635, EC 3.2.1.26). Catalysed by beta-fructofuranosidase: HYN86_15920.
* D-Gal alpha 1->6D-Gal alpha 1->6D-Glucose => Melibiose + D-Galactose. D-Gal alpha 1->6D-Gal alpha 1->6D-Glucose + H2O <=> D-Galactose + Melibiose (R05549, EC 3.2.1.22). Catalysed by alpha-galactosidase: HYN86_20400.
* 3-beta-D-Galactosyl-sn-glycerol <=> Glycerol + D-Galactose. 3-beta-D-Galactosyl-sn-glycerol + H2O <=> D-Galactose + Glycerol (R01104, EC 3.2.1.22). Catalysed by alpha-galactosidase: HYN86_20400.
* Epimelibiose <=> D-Mannose + D-Galactose. Epimelibiose + H2O <=> D-Mannose + D-Galactose (R01329, EC 3.2.1.22). Catalysed by alpha-galactosidase: HYN86_20400.
* Melibiitol <=> D-Sorbitol + D-Galactose. Melibiitol + H2O <=> D-Sorbitol + D-Galactose (R02926, EC 3.2.1.22). Catalysed by alpha-galactosidase: HYN86_20400.

The pathway described above: Galactose metabolism - Flavobacterium fluviale
KEGG pathway ffl00052
Class: Metabolism > Carbohydrate metabolism

Modules complete in this genome
* Galactose degradation, Leloir pathway, galactose => alpha-D-glucose-1P (M00632)
* UDP-Gal biosynthesis, Gal => UDP-Gal (M00554)
* UDP-Galf biosynthesis, UDP-Glc => UDP-Galf (M01004)
